# Exopolysaccharide biosynthesis - Loigolactobacillus coryniformis subsp. torquens
KEGG pathway lcy00543
Organism: Loigolactobacillus coryniformis subsp. torquens (Prokaryotes > Bacteria > Bacilli > Loigolactobacillus)
Derived from the reference map by orthology, which does not show that the pathway is active here.
Class: Metabolism > Glycan biosynthesis and metabolism

[Genes]
- LC20004_11040: undecaprenyl-phosphate alpha-N-acetylglucosaminyl 1-phosphate transferase [K02851; EC 2.7.8.33, 2.7.8.35]
- LC20004_03795: serine O-acetyltransferase [K00640; EC 2.3.1.30]
